Organism: Coffea canephora
Source: MapMan bin assignment (PLAZA 5.0)

Genes assigned to this bin (1):
- Cc02_g10590

MapMan bin: RNA processing > pre-mRNA splicing > U1/U2/U4/U5-associated Sm accessory ribonucleoprotein complex > component Sm-F
Identifier: 16.2.2.6
Parent bin: RNA processing > pre-mRNA splicing > U1/U2/U4/U5-associated Sm accessory ribonucleoprotein complex
